Butanoate metabolism in Escherichia albertii EC06 170
Subsystem of AGORA2 Escherichia albertii EC06 170, a genome-scale metabolic model of Escherichia albertii EC06 170, version 2.01. It holds 7 reactions and 9 genes.

reaction | equation | compartment | EC | gene rule | PMID
3HBCOAE: (S)-3-Hydroxybutanoyl-coa[c] 3-epimerase | (S)-3-hydroxybutanoyl-CoA(4-) ⇌ (R)-3-hydroxybutanoyl-CoA(4-) | cytosol | 5.1.2.3 | Escherichia_albertii_EC06_170__.RAST.CDS.3902 or Escherichia_albertii_EC06_170__.RAST.CDS.2428 | -
ACACCTr: Acetyl-CoA:acetoacetyl-CoA transferase, reversible | Acetoacetyl-CoA + Acetate ⇌ Acetoacetate + Acetyl-CoA | cytosol | 2.8.3.8 | Escherichia_albertii_EC06_170__.RAST.CDS.1665 and Escherichia_albertii_EC06_170__.RAST.CDS.1665 | -
BDH: (R)-3-Hydroxybutanoate:NAD+ oxidoreductase | (R)-3-hydroxybutyrate + NAD+ ⇌ Acetoacetate + H+ + NADH | cytosol | 1.1.1.30 | Escherichia_albertii_EC06_170__.RAST.CDS.2747 | -
BUTCTr: Acetyl-CoA:butyrate-CoA transferase, reversible | Acetate + Butanoyl-CoA ⇌ Acetyl-CoA + Butyrate | cytosol | 2.8.3.8 | Escherichia_albertii_EC06_170__.RAST.CDS.1665 and Escherichia_albertii_EC06_170__.RAST.CDS.1665 | -
ACOAD1: acyl-CoA dehydrogenase (butanoyl-CoA) | crotonoyl-CoA(4-) + H+ + NADH ⇌ Butanoyl-CoA + NAD+ | cytosol | 1.3.8.1 | Escherichia_albertii_EC06_170__.RAST.CDS.2630 or Escherichia_albertii_EC06_170__.RAST.CDS.252 or Escherichia_albertii_EC06_170__.RAST.CDS.3047 | -
MALDDH: malate decarboxylating oxidoreductase (decarboxylating) | D-Malate + NAD+ → CO2 + NADH + Pyruvate | cytosol | 1.1.1.83 | Escherichia_albertii_EC06_170__.RAST.CDS.1778 and Escherichia_albertii_EC06_170__.RAST.CDS.1778 | -
SSALxr: succinate-semialdehyde dehydrogenase (NAD), reversible | H2O + NAD+ + Succinic semialdehyde ⇌ 2 H+ + NADH + Succinate | cytosol | 1.2.1.16, 1.2.1.24 | Escherichia_albertii_EC06_170__.RAST.CDS.1526 | -